XMP biosynthesis via de novo pathway in Dictyoglomus turgidum DSM 6724

Class: Purine metabolism. Proteins placed by automatic annotation (unreviewed entries).

Sub-pathway: XMP from IMP
Step 1 of 1: IMP dehydrogenase (EC 1.1.1.205). Genes: guaB (Dtur_0749, B8DZU8)
  IMP + NAD(+) + H2O = XMP + NADH + H(+) [RHEA:11708]
